IMP biosynthesis via salvage pathway in Denitrovibrio acetiphilus DSM 12809

Class: Purine metabolism. Proteins placed by automatic annotation (unreviewed entries).

Sub-pathway: IMP from hypoxanthine
Step 1 of 1: hypoxanthine phosphoribosyltransferase (EC 2.4.2.8). Genes: Dacet_1295 (D4H7R8)
  GMP + diphosphate = guanine + 5-phospho-alpha-D-ribose 1-diphosphate [RHEA:25424]
  IMP + diphosphate = hypoxanthine + 5-phospho-alpha-D-ribose 1-diphosphate [RHEA:17973]
